Tartrate degradation in Rhizobium gallicum bv. gallicum R602sp

Class: Carbohydrate acid metabolism. Proteins placed by automatic annotation (unreviewed entries).

Sub-pathway: 2-hydroxy-3-oxosuccinate from L-tartrate
Step 1 of 1: tartrate dehydrogenase (EC 1.1.1.93); D-malate dehydrogenase (decarboxylating) (EC 1.1.1.83); tartrate decarboxylase (EC 4.1.1.73). Genes: RGR602_CH00650 (A0A0B4X0D8)
  (2R,3R)-tartrate + NAD(+) = 2-hydroxy-3-oxosuccinate + NADH + H(+) [RHEA:15209]
  (R)-malate + NAD(+) = pyruvate + CO2 + NADH [RHEA:18365]
  (2R,3R)-tartrate + H(+) = (R)-glycerate + CO2 [RHEA:13317]
  tartrate + NAD(+) = 2-hydroxy-3-oxosuccinate + NADH + H(+) [RHEA:18853]
  (2R,3S)-tartrate + NAD(+) = 2-hydroxy-3-oxosuccinate + NADH + H(+) [RHEA:16457]
